MapMan bin: Vesicle trafficking > post-Golgi trafficking > clathrin coated vesicle (CCV) machinery > AP-3 cargo adaptor complex > large subunit delta (AP3D)
Species: Magnolia biondii
Database: MapMan bin assignment (PLAZA 5.0)
Identifier: 22.3.1.4.1
Parent bin: Vesicle trafficking > post-Golgi trafficking > clathrin coated vesicle (CCV) machinery > AP-3 cargo adaptor complex

Genes assigned to this bin (2):
- MBI16_g28239_MAGBIO
- MBI16_g33214_MAGBIO
